UDP-N-acetyl-alpha-D-glucosamine biosynthesis in Methanohalophilus portucalensis FDF-1

Class: Nucleotide-sugar biosynthesis. Proteins placed by automatic annotation (unreviewed entries).

Sub-pathway: UDP-N-acetyl-alpha-D-glucosamine from N-acetyl-alpha-D-glucosamine 1-phosphate
Step 1 of 1: UDP-N-acetylglucosamine diphosphorylase (EC 2.7.7.23); glucosamine-1-phosphate N-acetyltransferase (EC 2.3.1.157). Genes: SAMN06264941_1036 (A0A1X7NEH0)
  N-acetyl-alpha-D-glucosamine 1-phosphate + UTP + H(+) = UDP-N-acetyl-alpha-D-glucosamine + diphosphate [RHEA:13509]
  alpha-D-glucosamine 1-phosphate + acetyl-CoA = N-acetyl-alpha-D-glucosamine 1-phosphate + CoA + H(+) [RHEA:13725]

Not placed at a step:
Other members. Genes: SAMN06264941_1039 (A0A1L9C4Q1)
